# Homologous recombination - Pseudoxanthomonas spadix
KEGG pathway psd03440
Organism: Pseudoxanthomonas spadix (Prokaryotes > Bacteria > other Gammaproteobacteria > Pseudoxanthomonas)
Derived from the reference map by orthology, which does not show that the pathway is active here.
Class: Genetic Information Processing > Replication and repair

Homologous recombination (HR) is essential for the accurate repair of DNA double-strand breaks (DSBs), potentially lethal lesions. HR takes place in the late S-G2 phase of the cell cycle and involves the generation of a single-stranded region of DNA, followed by strand invasion, formation of a Holliday junction, DNA synthesis using the intact strand as a template, branch migration and resolution. It is investigated that RecA/Rad51 family proteins play a central role. The breast cancer susceptibility protein Brca2 and the RecQ helicase BLM (Bloom syndrome mutated) are tumor suppressors that maintain genome integrity, at least in part, through HR.

Genes
* DSC_08745: single-stranded-DNA-specific exonuclease RecJ [K07462; EC 3.1.-.-]
* DSC_04255: single-stranded DNA-binding protein [K03111]
* DSC_06435: single-stranded DNA-binding protein [K03111]
* recF (DSC_01000): recombination protein F [K03629]
* recO (DSC_11550): DNA repair protein RecO [K03584]
* recR (DSC_11700): recombination protein RecR [K06187]
* recA (DSC_06790): recombinase A [K03553]
* DSC_00480: DNA polymerase I [K02335; EC 2.7.7.7]
* ruvA (DSC_04855): Holliday junction DNA helicase RuvA [K03550]
* ruvB (DSC_04865): Holliday junction DNA helicase RuvB [K03551; EC 5.6.2.4]
* ruvC (DSC_04850): Holliday junction resolvase [K01159; EC 3.1.21.10]
* DSC_13435: ATP-dependent DNA helicase RecG [K03655; EC 5.6.2.4]
* DSC_01170: exodeoxyribonuclease V beta chain [K03582; EC 3.1.11.5]
* DSC_01165: exodeoxyribonuclease V gamma chain [K03583; EC 3.1.11.5]
* DSC_01175: exodeoxyribonuclease V alpha chain [K03581; EC 3.1.11.5]
* dnaE (DSC_10780): DNA polymerase III subunit alpha [K02337; EC 2.7.7.7]
* DSC_00995: DNA polymerase III subunit beta [K02338; EC 2.7.7.7]
* DSC_11710: DNA polymerase III subunits gamma and tau [K02343; EC 2.7.7.7]
* holA (DSC_11300): DNA polymerase III subunit delta [K02340; EC 2.7.7.7]
* DSC_11610: DNA polymerase III subunit delta' [K02341; EC 2.7.7.7]
* DSC_12005: DNA polymerase III subunit epsilon [K02342; EC 2.7.7.7]
* DSC_02640: DNA polymerase III subunit chi [K02339; EC 2.7.7.7]
* DSC_04550: primosome assembly protein PriA [K04066; EC 5.6.2.4]
